Porphyrin metabolism - Microbacterium protaetiae
KEGG pathway mprt00860
Organism: Microbacterium protaetiae (Prokaryotes > Bacteria > Actinomycetota > Microbacterium)
Derived from the reference map by orthology, which does not show that the pathway is active here.
Class: Metabolism > Metabolism of cofactors and vitamins

Porphyrins are a group of chemical compounds with the backbone ring structure consisting of four linked pyrrole units. Metal complexes of porphyrins, as well as those of corrinoids with the one-carbon shorter ring structure, play important biological roles. They include iron-containing heme, magnesium-containing chlorophyll, nickel-containing coenzyme F430 and cobalt-containing cobamide (such as vitamin B12 coenzyme) as shown in this map.

## Siroheme biosynthesis, glutamyl-tRNA => siroheme (module M00846, complete in this genome)
1. L-Glutamyl-tRNA(Glu) => (S)-4-Amino-5-oxopentanoate. L-Glutamyl-tRNA(Glu) + NADPH + H+ <=> (S)-4-Amino-5-oxopentanoate + tRNA(Glu) + NADP+ (R04109, EC 1.2.1.70). Catalysed by glutamyl-tRNA reductase: ET475_04915.
2. (S)-4-Amino-5-oxopentanoate => 5-Aminolevulinate. 5-Aminolevulinate <=> (S)-4-Amino-5-oxopentanoate (R02272, EC 5.4.3.8). Catalysed by glutamate-1-semialdehyde 2,1-aminomutase: hemL (ET475_04950).
3. 5-Aminolevulinate => Porphobilinogen. 2 5-Aminolevulinate <=> Porphobilinogen + 2 H2O (R00036, EC 4.2.1.24). Catalysed by porphobilinogen synthase: hemB (ET475_04945).
4. Porphobilinogen => Hydroxymethylbilane. 4 Porphobilinogen + H2O <=> Hydroxymethylbilane + 4 Ammonia (R00084, EC 2.5.1.61). Catalysed by hydroxymethylbilane synthase: ET475_04940.
5. Hydroxymethylbilane => Uroporphyrinogen III. Hydroxymethylbilane <=> Uroporphyrinogen III + H2O (R03165, EC 4.2.1.75). Catalysed by uroporphyrinogen-III synthase: ET475_03965, ET475_14915.
6. Uroporphyrinogen III => Precorrin 2. 2 S-Adenosyl-L-methionine + Uroporphyrinogen III <=> 2 S-Adenosyl-L-homocysteine + Precorrin 2 (R03194, EC 2.1.1.107). Catalysed by uroporphyrin-III C-methyltransferase / precorrin-2 dehydrogenase / sirohydrochlorin ferrochelatase: cobA (ET475_14920); uroporphyrin-III C-methyltransferase: cobA (ET475_05165).
7. Precorrin 2 => Sirohydrochlorin. Precorrin 2 + NAD+ <=> Sirohydrochlorin + NADH + H+ (R03947, EC 1.3.1.76). Catalysed by uroporphyrin-III C-methyltransferase / precorrin-2 dehydrogenase / sirohydrochlorin ferrochelatase: cobA.
8. Sirohydrochlorin => Siroheme. Siroheme + 2 H+ <=> Fe2+ + Sirohydrochlorin (R02864, EC 4.99.1.4). Catalysed by uroporphyrin-III C-methyltransferase / precorrin-2 dehydrogenase / sirohydrochlorin ferrochelatase: cobA.

## Heme biosynthesis, plants and bacteria, glutamate => heme (module M00121, partly present)
1. L-Glutamate => L-Glutamyl-tRNA(Glu). tRNA(Glu) + L-Glutamate + ATP <=> L-Glutamyl-tRNA(Glu) + Diphosphate + AMP (R05578, EC 6.1.1.17). Catalysed by glutamyl-tRNA synthetase: ET475_14680.
2. L-Glutamyl-tRNA(Glu) => (S)-4-Amino-5-oxopentanoate. Reaction R04109 (ET475_04915), as in step 1 of module M00846.
3. (S)-4-Amino-5-oxopentanoate => 5-Aminolevulinate. Reaction R02272 (hemL), as in step 2 of module M00846.
4. 5-Aminolevulinate => Porphobilinogen. Reaction R00036 (hemB), as in step 3 of module M00846.
5. Porphobilinogen => Hydroxymethylbilane. Reaction R00084 (ET475_04940), as in step 4 of module M00846.
6. Hydroxymethylbilane => Uroporphyrinogen III. Reaction R03165 (ET475_03965, ET475_14915), as in step 5 of module M00846.
7. Uroporphyrinogen III => Coproporphyrinogen III. Uroporphyrinogen III <=> Coproporphyrinogen III + 4 CO2 (R03197, EC 4.1.1.37). Catalysed by uroporphyrinogen decarboxylase: hemE (ET475_04920).
8. Coproporphyrinogen III => Protoporphyrinogen IX. Reaction R03220 or R06895. No gene is listed for this step.
9. Protoporphyrinogen IX => Protoporphyrin. Protoporphyrinogen IX + 3 Oxygen <=> Protoporphyrin + 3 Hydrogen peroxide (R03222, EC 1.3.3.4). Catalysed by protoporphyrinogen/coproporphyrinogen III oxidase: ET475_04005, ET475_04925.
10. Protoporphyrin => Heme. Protoporphyrin + Fe2+ <=> Heme + 2 H+ (R00310, EC 4.98.1.1). Catalysed by protoporphyrin/coproporphyrin ferrochelatase: ET475_04935.

## Heme biosynthesis, bacteria, glutamyl-tRNA => coproporphyrin III => heme (module M00926, partly present)
1. L-Glutamyl-tRNA(Glu) => (S)-4-Amino-5-oxopentanoate. Reaction R04109 (ET475_04915), as in step 1 of module M00846.
2. (S)-4-Amino-5-oxopentanoate => 5-Aminolevulinate. Reaction R02272 (hemL), as in step 2 of module M00846.
3. 5-Aminolevulinate => Porphobilinogen. Reaction R00036 (hemB), as in step 3 of module M00846.
4. Porphobilinogen => Hydroxymethylbilane. Reaction R00084 (ET475_04940), as in step 4 of module M00846.
5. Hydroxymethylbilane => Uroporphyrinogen III. Reaction R03165 (ET475_03965, ET475_14915), as in step 5 of module M00846.
6. Uroporphyrinogen III => Coproporphyrinogen III. Reaction R03197 (hemE), as in step 7 of module M00121.
7. Coproporphyrinogen III => Coproporphyrin III. Coproporphyrinogen III + 3 Oxygen <=> Coproporphyrin III + 3 Hydrogen peroxide (R04178, EC 1.3.3.15). Catalysed by protoporphyrinogen/coproporphyrinogen III oxidase: ET475_04005, ET475_04925.
8. Coproporphyrin III => Fe-coproporphyrin III. Fe-coproporphyrin III + 2 H+ <=> Coproporphyrin III + Fe2+ (R11329, EC 4.99.1.9). Catalysed by protoporphyrin/coproporphyrin ferrochelatase: ET475_04935.
9. Fe-coproporphyrin III => Heme. Reaction R11522. No gene is listed for this step.

## Further reactions
* Uroporphyrinogen I => Coproporphyrinogen I. Uroporphyrinogen I <=> Coproporphyrinogen I + 4 CO2 (R04972, EC 4.1.1.37). Catalysed by uroporphyrinogen decarboxylase: hemE.
* Heme => Heme O. Heme + H2O + trans,trans-Farnesyl diphosphate <=> Heme O + Diphosphate (R07411, EC 2.5.1.141). Catalysed by heme o synthase: cyoE (ET475_10910), ET475_17220.
* Heme O => Heme A. Heme O + H2O + 2 Acceptor <=> Heme A + 2 Reduced acceptor (R07412, EC 1.17.99.9). Catalysed by heme a synthase: ET475_17215.
* Heme => Biliverdin + Fe2+. Heme + 6 Reduced ferredoxin + 3 Oxygen + 6 H+ <=> Biliverdin + Fe2+ + CO + 6 Oxidized ferredoxin + 3 H2O (R11579, EC 1.14.15.20). Catalysed by heme oxygenase (biliverdin-producing, ferredoxin): ET475_05420.

## Compounds on the reference map, across all species
L-Glutamate; Heme; Glycine; L-Threonine; Cobamide coenzyme; 5-Aminolevulinate; Bilirubin; Biliverdin; Cytochrome c; Cob(II)alamin; Siroheme; Cob(I)alamin; Porphobilinogen; Aquacob(III)alamin; Hydroxymethylbilane; Uroporphyrinogen III; Protoporphyrinogen IX; Hemoglobin; Chlorophyllide; Protoporphyrin; Precorrin 2; Uroporphyrin III; 4,5-Dioxopentanoate; Cyanocobalamin; Protochlorophyllide; L-Glutamyl-tRNA(Glu); Transferrin[Fe(II)]2; Dimethylbenzimidazole; Transferrin[Fe(III)]2; (R)-1-Aminopropan-2-ol; Coproporphyrinogen III; Aminoimidazole ribotide; Magnesium protoporphyrin; (S)-4-Amino-5-oxopentanoate; D-1-Aminopropan-2-ol O-phosphate; Magnesium protoporphyrin monomethyl ester; N1-(5-Phospho-alpha-D-ribosyl)-5,6-dimethylbenzimidazole; Chlorophyll a; Chlorophyll b; Uroporphyrinogen I; Uroporphyrin I; Coproporphyrinogen I; Coproporphyrin I; Coproporphyrin III; Precorrin 3A; Cobyrinate; Cobinamide; alpha-Ribazole; Coenzyme F430; Sirohydrochlorin; Apoferritin; Apotransferrin; Oxyhemoglobin; Myoglobin; Cytochrome a; Catalase; Peroxidase; (3Z)-Phycocyanobilin; Bilirubin beta-diglucuronide; L-Urobilinogen; I-Urobilinogen; D-Urobilinogen; L-Urobilin; Urobilin; D-Urobilin; Pheophytin a; Bacteriopheophytin; (3Z)-Phycoerythrobilin; (3Z)-Phytochromobilin; Precorrin 6Y; Precorrin 6X; Hydrogenobyrinate; Precorrin 3B; Precorrin 4; Precorrin 8X; Precorrin 5; Hydrogenobyrinate a,c diamide; Cob(II)yrinate a,c diamide; Cob(I)yrinate a,c diamide; Adenosyl cobyrinate a,c diamide; Adenosyl cobyrinate hexaamide; Adenosyl cobinamide; Adenosyl cobinamide phosphate; Adenosine-GDP-cobinamide; Bacteriochlorophyll a; Bacteriochlorophyll b; Cobalt-sirohydrochlorin; Cobalt-precorrin 4; Cobalt-precorrin 6; Cobalt-dihydro-precorrin 6; Cobalt-precorrin 8; 15,16-Dihydrobiliverdin; 13(1)-Hydroxy-magnesium-protoporphyrin IX 13-monomethyl ester; 13(1)-Oxo-magnesium-protoporphyrin IX 13-monomethyl ester; Divinylprotochlorophyllide; Divinyl chlorophyllide a; Divinylchlorophyll a; Zn-Bacteriochlorophyll a; L-Threonine O-3-phosphate; Fe2+; Fe3+; Heme A; Heme O; Cobalt-precorrin 5A; Cobalt-precorrin 5B; Cobalt-precorrin 7; 7(1)-Hydroxychlorophyllide a; Chlorophyllide b; Cobalt-factor III; Pheophorbide a; Red chlorophyll catabolite; Pyropheophorbide a; Primary fluorescent chlorophyll catabolite; 7(1)-Hydroxychlorophyll a; 3-Vinylbacteriochlorophyllide a; 3-Hydroxyethylbacteriochlorophyllide a; 3-Hydroxyethylchlorophyllide a; Bacteriochlorophyllide a; Bacteriochlorophyllide b; 8-Ethyl-12-methyl-3-vinylbacteriochlorophyllide d; Bacteriochlorophyllide d; Bacteriochlorophyllide c; Bacteriochlorophyll d; Bacteriochlorophyll c; Ferritin; 5-Oxo-delta-bilirubin; Geranylgeranyl bacteriochlorophyllide a; Fe-coproporphyrin III; 8,12-Diethyl-3-vinylbacteriochlorophyllide d; 12-Ethyl-8-propyl-3-vinylbacteriochlorophyllide d; 12-Ethyl-8-isobutyl-3-vinylbacteriochlorophyllide d; 8-Ethyl-12-methylbacteriochlorophyllide d; 8,12-Diethylbacteriochlorophyllide d; 12-Ethyl-8-propylbacteriochlorophyllide d; 12-Ethyl-8-isobutylbacteriochlorophyllide d; Geranylgeranyl bacteriochlorophyllide b; Nickel-sirohydrochlorin; Nickel-sirohydrochlorin a,c-diamide; 15,17(3)-Seco-F430-17(3)-acid; Bacteriochlorophyllide e; Biliverdin-IX-delta; Biliverdin-IX-beta; 5-Hydroxybenzimidazole; 12,18-Didecarboxysiroheme; Dihydro-heme d1; Heme d1; 5-Methoxybenzimidazole; 5-Methoxy-6-methylbenzimidazole

## Modules complete in this genome
* Siroheme biosynthesis, glutamyl-tRNA => siroheme (M00846)

## Related pathways
* Purine metabolism; Alanine, aspartate and glutamate metabolism; Glycine, serine and threonine metabolism; Riboflavin metabolism
